A KEGG organism pathway
Organism: Auricularia subglabra (Eukaryotes > Fungi > Basidiomycetes > Agaricomycetes)
Derived from the reference map by orthology, which does not show that the pathway is active here.

[Reaction sequence 1 (genes listed for only part of it)]
Step 1: L-Glutamate => L-Glutamyl-tRNA(Glu). tRNA(Glu) + L-Glutamate + ATP <=> L-Glutamyl-tRNA(Glu) + Diphosphate + AMP (R05578, EC 6.1.1.17). Catalysed by glutamyl-tRNA synthetase: AURDEDRAFT_149006, AURDEDRAFT_77371, AURDEDRAFT_94653.
Step 2: L-Glutamyl-tRNA(Glu) => (S)-4-Amino-5-oxopentanoate. Reaction R04109. No gene is listed for this step.
Step 3: (S)-4-Amino-5-oxopentanoate => 5-Aminolevulinate. Reaction R02272. No gene is listed for this step.
Step 4: 5-Aminolevulinate => Porphobilinogen. 2 5-Aminolevulinate <=> Porphobilinogen + 2 H2O (R00036, EC 4.2.1.24). Catalysed by porphobilinogen synthase: AURDEDRAFT_111378.
Step 5: Porphobilinogen => Hydroxymethylbilane. 4 Porphobilinogen + H2O <=> Hydroxymethylbilane + 4 Ammonia (R00084, EC 2.5.1.61). Catalysed by hydroxymethylbilane synthase: AURDEDRAFT_188927, AURDEDRAFT_86960.
Step 6: Hydroxymethylbilane => Uroporphyrinogen III. Hydroxymethylbilane <=> Uroporphyrinogen III + H2O (R03165, EC 4.2.1.75). Catalysed by uroporphyrinogen-III synthase: AURDEDRAFT_117532.
Step 7: Uroporphyrinogen III => Coproporphyrinogen III. Reaction R03197. No gene is listed for this step.
Step 8: Coproporphyrinogen III => Protoporphyrinogen IX. Coproporphyrinogen III + Oxygen <=> Protoporphyrinogen IX + 2 CO2 + 2 H2O (R03220, EC 1.3.3.3). Catalysed by coproporphyrinogen III oxidase: AURDEDRAFT_116541, AURDEDRAFT_170934.
Step 9: Protoporphyrinogen IX => Protoporphyrin. Protoporphyrinogen IX + 3 Oxygen <=> Protoporphyrin + 3 Hydrogen peroxide (R03222, EC 1.3.3.4). Catalysed by protoporphyrinogen/coproporphyrinogen III oxidase: AURDEDRAFT_114171, AURDEDRAFT_184840.
Step 10: Protoporphyrin => Heme. Protoporphyrin + Fe2+ <=> Heme + 2 H+ (R00310, EC 4.98.1.1). Catalysed by protoporphyrin/coproporphyrin ferrochelatase: AURDEDRAFT_112861.

[Reaction sequence 2 (genes listed for only part of it)]
Step 1: L-Glutamyl-tRNA(Glu) => (S)-4-Amino-5-oxopentanoate. Reaction R04109. No gene is listed for this step.
Step 2: (S)-4-Amino-5-oxopentanoate => 5-Aminolevulinate. Reaction R02272. No gene is listed for this step.
Step 3: 5-Aminolevulinate => Porphobilinogen. Reaction R00036 (AURDEDRAFT_111378), as in step 4 of reaction sequence 1.
Step 4: Porphobilinogen => Hydroxymethylbilane. Reaction R00084 (AURDEDRAFT_188927, AURDEDRAFT_86960), as in step 5 of reaction sequence 1.
Step 5: Hydroxymethylbilane => Uroporphyrinogen III. Reaction R03165 (AURDEDRAFT_117532), as in step 6 of reaction sequence 1.
Step 6: Uroporphyrinogen III => Precorrin 2. 2 S-Adenosyl-L-methionine + Uroporphyrinogen III <=> 2 S-Adenosyl-L-homocysteine + Precorrin 2 (R03194, EC 2.1.1.107). Catalysed by uroporphyrin-III C-methyltransferase: AURDEDRAFT_110150.
Step 7: Precorrin 2 => Sirohydrochlorin. Precorrin 2 + NAD+ <=> Sirohydrochlorin + NADH + H+ (R03947, EC 1.3.1.76). Catalysed by precorrin-2 dehydrogenase / sirohydrochlorin ferrochelatase: AURDEDRAFT_110941.
Step 8: Sirohydrochlorin => Siroheme. Siroheme + 2 H+ <=> Fe2+ + Sirohydrochlorin (R02864, EC 4.99.1.4). Catalysed by precorrin-2 dehydrogenase / sirohydrochlorin ferrochelatase: AURDEDRAFT_110941.

[Reaction sequence 3 (genes listed for only part of it)]
Step 1: L-Glutamyl-tRNA(Glu) => (S)-4-Amino-5-oxopentanoate. Reaction R04109. No gene is listed for this step.
Step 2: (S)-4-Amino-5-oxopentanoate => 5-Aminolevulinate. Reaction R02272. No gene is listed for this step.
Step 3: 5-Aminolevulinate => Porphobilinogen. Reaction R00036 (AURDEDRAFT_111378), as in step 4 of reaction sequence 1.
Step 4: Porphobilinogen => Hydroxymethylbilane. Reaction R00084 (AURDEDRAFT_188927, AURDEDRAFT_86960), as in step 5 of reaction sequence 1.
Step 5: Hydroxymethylbilane => Uroporphyrinogen III. Reaction R03165 (AURDEDRAFT_117532), as in step 6 of reaction sequence 1.
Step 6: Uroporphyrinogen III => Coproporphyrinogen III. Reaction R03197. No gene is listed for this step.
Step 7: Coproporphyrinogen III => Coproporphyrin III. Coproporphyrinogen III + 3 Oxygen <=> Coproporphyrin III + 3 Hydrogen peroxide (R04178, EC 1.3.3.15). Catalysed by protoporphyrinogen/coproporphyrinogen III oxidase: AURDEDRAFT_114171, AURDEDRAFT_184840.
Step 8: Coproporphyrin III => Fe-coproporphyrin III. Fe-coproporphyrin III + 2 H+ <=> Coproporphyrin III + Fe2+ (R11329, EC 4.99.1.9). Catalysed by protoporphyrin/coproporphyrin ferrochelatase: AURDEDRAFT_112861.
Step 9: Fe-coproporphyrin III => Heme. Reaction R11522. No gene is listed for this step.

[Further reactions]
- Glycine => 5-Aminolevulinate. Succinyl-CoA + Glycine <=> 5-Aminolevulinate + CoA + CO2 (R00830, EC 2.3.1.37). Catalysed by 5-aminolevulinate synthase: AURDEDRAFT_110589.
- Fe2+ => Fe3+. Oxygen + 4 Fe2+ + 4 H+ <=> 4 Fe3+ + 2 H2O (R00078, EC 1.16.3.1). Catalysed by frataxin: AURDEDRAFT_49862.
- Bilirubin => Biliverdin. 2 Bilirubin + Oxygen <=> 2 Biliverdin + 2 H2O (R02394, EC 1.3.3.5). Catalysed by bilirubin oxidase: AURDEDRAFT_129192, AURDEDRAFT_175769.
- Heme => Cytochrome c. Cytochrome c <=> Apocytochrome c + Heme (R02480, EC 4.4.1.17). Catalysed by cytochrome c heme-lyase: AURDEDRAFT_23157.
- Heme => Heme O. Heme + H2O + trans,trans-Farnesyl diphosphate <=> Heme O + Diphosphate (R07411, EC 2.5.1.141). Catalysed by heme o synthase: AURDEDRAFT_112738.
- Heme O => Heme A. Heme O + H2O + 2 Acceptor <=> Heme A + 2 Reduced acceptor (R07412, EC 1.17.99.9). Catalysed by heme a synthase: AURDEDRAFT_110614.

Name of this pathway: Porphyrin metabolism - Auricularia subglabra
KEGG pathway adl00860
Class: Metabolism > Metabolism of cofactors and vitamins
